Regulon: OB02G43220 targets
Species: Oryza brachyantha
Database: PlantRegMap
Method: promoter motif matches that lie in conserved elements or pass the FunTFBS conservation filter

Targets with a functional binding site (FunTFBS) (26):
EPlOBRG00000000552, OB08G11020, OB06G31990, OB11G10430, OB04G24860, OB08G16040, OB04G18050, EPlOBRG00000001627, OB06G35760, OB08G29950, OB03G22420, OB04G37040, EPlOBRG00000000515, EPlOBRG00000000683, EPlOBRG00000000334, OB03G13370, OB01G14630, EPlOBRG00000000716, OB11G10690, OB07G22050, OB07G22060, OB04G34520, OB02G23130, OB03G15840, OB03G11480,
OB0038G10050

Targets with a motif in a conserved element (75):
EPlOBRG00000001002, EPlOBRG00000001024, EPlOBRG00000001027, EPlOBRG00000001787, EPlOBRG00000001788, EPlOBRG00000001844, EPlOBRG00000001994, EPlOBRG00000001997, OB0042G10050, OB0139G10010, OB01G14060, OB01G17240, OB01G19240, OB01G27220, OB01G29630, OB01G33490, OB01G41220, OB01G44990, OB01G53130, OB01G54870, OB01G54880, OB01G55140, OB02G19680, OB02G23020, OB02G25890,
OB02G28700, OB02G30510, OB02G33780, OB02G40230, OB02G40490, OB02G42810, OB02G43020, OB02G43450, OB02G45160, OB03G20580, OB03G25570, OB03G29830, OB03G31400, OB03G46850, OB03G47250, OB04G24730, OB04G33580, OB04G35360, OB05G11000, OB05G28860, OB05G32860, OB06G15250, OB06G31920, OB06G32180, OB06G32430,
OB07G32620, OB08G15740, OB08G24600, OB08G28690, OB08G30030, OB09G13440, OB09G14930, OB09G15200, OB09G17040, OB09G22960, OB09G25650, OB09G26600, OB09G26630, OB10G13520, OB11G12470, OB11G14700, OB11G15260, OB11G18420, OB11G19230, OB11G26890, OB12G12020, OB12G13420, OB12G13530, OB12G23920, OB12G24680
